siroheme biosynthesis

Organism: Synechococcus sp. PCC 11901
Source: CyanoCyc_PCC11901 (gene list; steps from MetaCyc) (computationally predicted pathway/genome database)

Steps:
1. S-adenosyl-L-methionine + uroporphyrinogen-III => H+ + S-adenosyl-L-homocysteine + precorrin-1 (EC 2.1.1.107; UROPORIIIMETHYLTRANSA-RXN)
2. S-adenosyl-L-methionine + precorrin-1 => S-adenosyl-L-homocysteine + precorrin-2 (EC 2.1.1.107; RXN-8675)
3. precorrin-2 + NAD+ => 2 H+ + sirohydrochlorin + NADH (EC 1.3.1.76; DIMETHUROPORDEHYDROG-RXN)
4. sirohydrochlorin + Fe2+ => 2 H+ + siroheme (EC 4.99.1.4; SIROHEME-FERROCHELAT-RXN)

Genes (3): FEK30_RS04605, FEK30_RS10075, FEK30_RS03495

Identifier: PWY-5194
Pathway class: Porphyrin Compound Biosynthesis
Linked pathways: uroporphyrinogen-III -> tetrapyrrole biosynthesis I (from glutamate)
Expected taxonomic range: Archaeoglobi; Viridiplantae; Fungi; Bacteria
